# SAXO2
Organism: Homo sapiens
Evidence: text mining, prediction, high-throughput screens or automatic expansion of pathway diagrams; not curated as such by hand
Identifier: Q658L1
Protein name: Stabilizer of axonemal microtubules 2

Text-mined or predicted regulation:
1. FOXA1 (Hepatocyte nuclear factor 3-alpha) regulates transcription of SAXO2 [ENCODE-proximal, PAZAR, DoRothEA confidence D; PMID 21572391]
2. Transcription factors without a cited paper, each regulates transcription of SAXO2: ETS1, RUNX1 [PAZAR, DoRothEA confidence D]; FOXA2 [ENCODE-proximal]; VDR [HOCOMOCO, PAZAR, DoRothEA confidence C]